# MYB61 targets

Organism: Arabidopsis thaliana
Source: PlantRegMap
Method: promoter scan with the factor's binding motif, no further support

Genes with the motif in their promoter (507):
4CL2, AAT1, ABC4, ABCB20, ABCF4, ACAT2, ACO1, ACP3, ACR7, ACYB-2, ADC1, ADF9, ADT6, AGG3, AGL71, ALDH22A1, AMSH1, APR2, ARR6, ASD1, AT1G01115, AT1G01450, AT1G02030, AT1G03040, AT1G05136,
AT1G06640, AT1G07760, AT1G08160, AT1G09500, AT1G09590, AT1G10640, AT1G11112, AT1G11230, AT1G11785, AT1G12650, AT1G14770, AT1G15290, AT1G17790, AT1G18720, AT1G19086, AT1G19480, AT1G19930, AT1G20220, AT1G20270, AT1G20680, AT1G20770, AT1G20950, AT1G21660, AT1G21680, AT1G22067,
AT1G23250, AT1G25510, AT1G26500, AT1G27240, AT1G28610, AT1G29025, AT1G29041, AT1G31319, AT1G33080, AT1G33250, AT1G33709, AT1G33710, AT1G35375, AT1G35420, AT1G36060, AT1G36675, AT1G37000, AT1G41875, AT1G43820, AT1G44191, AT1G47280, AT1G47480, AT1G49390, AT1G51870, AT1G55290,
AT1G56020, AT1G61430, AT1G61850, AT1G61920, AT1G62181, AT1G62620, AT1G63230, AT1G63370, AT1G63380, AT1G63870, AT1G66820, AT1G68070, AT1G68080, AT1G68220, AT1G68440, AT1G68650, AT1G69910, AT1G71691, AT1G72070, AT1G72350, AT1G75150, AT1G75160, AT1G75400, AT1G75800, AT1G75900,
AT1G78990, AT1G78995, AT2G01554, AT2G02840, AT2G03370, AT2G04360, AT2G04790, AT2G05400, AT2G05830, AT2G06667, AT2G07758, AT2G10931, AT2G11623, AT2G13272, AT2G14045, AT2G14255, AT2G14692, AT2G16490, AT2G17340, AT2G19750, AT2G20030, AT2G21200, AT2G22650, AT2G22660, AT2G23790,
AT2G27402, AT2G29040, AT2G29180, AT2G30430, AT2G31670, AT2G33051, AT2G35850, AT2G38600, AT2G38710, AT2G38800, AT2G40008, AT2G40925, AT2G42370, AT2G42690, AT2G42940, AT2G42950, AT2G43480, AT2G43500, AT2G44300, AT2G44304, AT2G44330, AT2G44735, AT2G47370, AT2G48020, AT2G48121,
AT3G01450, AT3G02468, AT3G04220, AT3G07000, AT3G07700, AT3G07710, AT3G09080, AT3G09085, AT3G10350, AT3G10845, AT3G11165, AT3G12835, AT3G12900, AT3G13590, AT3G14120, AT3G14360, AT3G15578, AT3G15870, AT3G17680, AT3G18470, AT3G18815, AT3G19000, AT3G19615, AT3G19910, AT3G24490,
AT3G26922, AT3G27600, AT3G27884, AT3G28243, AT3G32896, AT3G42728, AT3G43583, AT3G43682, AT3G44220, AT3G46340, AT3G47800, AT3G49450, AT3G49510, AT3G49900, AT3G49930, AT3G50180, AT3G50350, AT3G51135, AT3G52765, AT3G53080, AT3G53810, AT3G57157, AT3G57440, AT3G57620, AT3G57785,
AT3G58210, AT3G61010, AT3G62580, AT3G63233, AT4G00280, AT4G00695, AT4G01240, AT4G01925, AT4G02910, AT4G04775, AT4G05090, AT4G06599, AT4G08351, AT4G09587, AT4G10050, AT4G10720, AT4G13110, AT4G13630, AT4G15242, AT4G15475, AT4G16090, AT4G16215, AT4G16830, AT4G17480, AT4G18660,
AT4G19150, AT4G19645, AT4G21720, AT4G22110, AT4G23760, AT4G24840, AT4G25580, AT4G26860, AT4G26870, AT4G26880, AT4G27020, AT4G27380, AT4G27560, AT4G27570, AT4G27810, AT4G28405, AT4G29020, AT4G31354, AT4G31398, AT4G32605, AT4G35910, AT4G37880, AT4G38780, AT4G38781, AT4G38790,
AT4G38950, AT4G39140, AT4G39986, AT5G01020, AT5G01870, AT5G01960, AT5G03140, AT5G03350, AT5G03500, AT5G05985, AT5G06610, AT5G06790, AT5G07152, AT5G07400, AT5G10160, AT5G11880, AT5G14035, AT5G14150, AT5G14160, AT5G17100, AT5G17630, AT5G17847, AT5G19130, AT5G20120, AT5G20430,
AT5G22170, AT5G22200, AT5G23820, AT5G25020, AT5G26220, AT5G26280, AT5G27247, AT5G28235, AT5G29044, AT5G29054, AT5G29070, AT5G34780, AT5G35160, AT5G35300, AT5G35480, AT5G35510, AT5G35970, AT5G37340, AT5G37350, AT5G38920, AT5G39130, AT5G39160, AT5G40847, AT5G41120, AT5G41670,
AT5G42405, AT5G42635, AT5G43690, AT5G44720, AT5G45650, AT5G45700, AT5G45730, AT5G47250, AT5G47260, AT5G47340, AT5G47660, AT5G48640, AT5G49350, AT5G49700, AT5G53990, AT5G54000, AT5G54450, AT5G55180, AT5G59930, AT5G63350, AT5G63480, AT5G64120, AT5G65580, AT5G66053, AT5G66430,
AT5G67455, ATAF1, AtIPCS1, ATS, AUG6, AUG7, AXS2, BAS, BAT1, BB, BBX18, BBX21, BBX31, BGAL8, BIN4, BIO1, BZIP27, BZO1, CARA, ChlAKR, CHX25, CIPK4, CM1, CNGC16, CNGC19,
CPK1, CRF3, CRF7, CRT1b, CXE12, CYP38, CYP71B13, CYSC1, ddf2, DEL2, DGL1, DHAR1, DHNAT1, DJ1F, DPA4, DPL1, DSK2, DYW1, ECT1, EMB2799, EME1A, ENDO3, ETR1, EXO70H8, EXP3,
FAD3, FAD7, FADA, FBR12, FD3, FER, FIP2, FLA15, FRO7, FTSH1, FTSZ1-1, G6PD3, GA20OX3, GA3OX1, GAMMA CA1, GEM, GER2, GGT4, GH9B5, GLT1, GSH2, GSTF10, HDG11, HDG9, HHP2,
ILL3, KCS13, LCR12, LCV1, LIP1, LPLAT1, LPP3, LPR1, LSU4, LTPG2, MAC3B, MIR165a, MIR447c, MIR869, MLO13, MTO3, NAC053, NAC069, NF-YC4, NFU1, NFXL1, NIA1, NIT4, NLP1, NP3,
NPC4, NRPB2, NRT2.3, NUDT16, NUDT5, ORC3, PAP28, PD1, PDIL5-1, PDLP3, PERK15, PGAZAT, PGSIP1, PHT1;2, PHT1;3, PHT2;1, PI-4KBETA2, PMSR2, PnsB4, PP2-B5, PP2-B7, PRA1.A2, PRR7, PSBP-1, PSP,
PUP3, PUP8, RABA4B, RABG3A, RABH1d, RALF23, RAT5, RBOHA, RDR6, RHL2, RLP27, RLP35, RLP37, RPA, RPT2b, RTFL14, SAC8, SAG13, SAMDC, SAUL1, SD2-5, SDG25, SDH2-3, SESA1, SFC,
SIAR1, SIP1A, SKD1, SOS3, SRO5, SS1, STE14A, STS, STY46, SUVR1, THI1, TPS-CIN, TPX1, TRB1, TRP1, TT2, TUB5, UBQ3, UFO, UGT74D1, UGT78D3, ULI3, UPM1, URED, VIIIB,
VTC5, WIP1, WPP1, WRKY27, WRKY68, XTH20, YUC6

Transcription factor gene: AT1G09540
Family: MYB
Product: myb domain protein 61
